Organism: Amycolatopsis vastitatis. Proteins placed by automatic annotation (unreviewed entries).

Sub-pathway: L-cysteine from L-homocysteine and L-serine
Step 1 of 2: cystathionine beta-synthase (EC 4.2.1.22). Genes: CF165_17025 (A0A229T840)
  L-homocysteine + L-serine = L,L-cystathionine + H2O [RHEA:10112]

Pathway: L-cysteine biosynthesis (amino-acid biosynthesis) in Amycolatopsis vastitatis.
